Organism: Mus musculus (translated from human by orthology)
Evidence: text mining, prediction, high-throughput screens or automatic expansion of pathway diagrams; not curated as such by hand

Text-mined or predicted regulation:
Transcription factors without a cited paper, each regulates transcription of [this gene product]: Ctcf, Egr1, Foxa1, Gata3, Hnf4a, Tfap2c [PAZAR, DoRothEA confidence D]

Target: Gdpd3
Identifier: Q99LY2
Protein name: Lysophospholipase D GDPD3